Organism: Lotus japonicus
Source: MapMan bin assignment (MapMan store resource 543)

Component eIF4E (1):
lotjagi6g1v0314500

Component eIF4G (2):
lotjagi3g1v0070600, lotjagi3g1v0070800

MapMan bin: Protein biosynthesis > translation initiation > mRNA loading > eIF4F mRNA unwinding complex
Identifier: 17.3.2.3
Parent bin: Protein biosynthesis > translation initiation > mRNA loading
Child terms with annotated genes: Protein biosynthesis > translation initiation > mRNA loading > eIF4F mRNA unwinding complex > component eIF4E (1); Protein biosynthesis > translation initiation > mRNA loading > eIF4F mRNA unwinding complex > component eIF4G (2)
